Bacterial secretion system - Halosquirtibacter xylanolyticus
KEGG pathway hxy03070
Organism: Halosquirtibacter xylanolyticus (Prokaryotes > Bacteria > Bacteroidota > Halosquirtibacter)
Projected from a reference pathway through KEGG orthologs, so not all of it need apply to this organism.
Only part of this genome's gene assignments is listed here.
Class: Environmental Information Processing > Membrane transport

## Genes
  secA (K5X82_04325): preprotein translocase subunit SecA [K03070; EC 7.4.2.8]
  secE (K5X82_17625): preprotein translocase subunit SecE [K03073]
  secG (K5X82_10385): preprotein translocase subunit SecG [K03075]
  secY (K5X82_06640): preprotein translocase subunit SecY [K03076]
  ffh (K5X82_03920): signal recognition particle subunit SRP54 [K03106; EC 3.6.5.4]
  ftsY (K5X82_18060): fused signal recognition particle receptor [K03110]
  tatC (K5X82_13680): sec-independent protein translocase protein TatC [K03118]
  yajC (K5X82_02515): preprotein translocase subunit YajC [K03210]
  yidC (K5X82_08690): YidC/Oxa1 family membrane protein insertase [K03217]
  secDF (K5X82_10210): SecD/SecF fusion protein [K12257]
  K5X82_06035: TolC family protein [K12340]
